A KEGG organism pathway
Organism: Nostoc edaphicum (Prokaryotes > Bacteria > Cyanobacteriota > Nostoc)
Projected from a reference pathway through KEGG orthologs, so not all of it need apply to this organism.

[Reactions]
* 3-Hydroxyanthranilate => Cinnavalininate. 2 3-Hydroxyanthranilate + 4 Oxygen <=> Cinnavalininate + 2 Superoxide + 2 Hydrogen peroxide + 2 H+ (R02670, EC 1.11.1.6). Catalysed by catalase: HUN01_25655.
* Indole-3-acetaldehyde => Indole-3-acetate. Indole-3-acetaldehyde + NAD+ + H2O <=> Indole-3-acetate + NADH + H+ (R02678, EC 1.2.1.3). Catalysed by aldehyde dehydrogenase (NAD+): HUN01_21385, HUN01_21590, HUN01_32995.
* (Indol-3-yl)acetamide => Indole-3-acetate. (Indol-3-yl)acetamide + H2O <=> Indole-3-acetate + Ammonia (R03096, EC 3.5.1.4). Catalysed by amidase: HUN01_27200.
* 2-Oxoadipate => Glutaryl-CoA. 2-Oxoadipate + CoA + NAD+ <=> Glutaryl-CoA + CO2 + NADH + H+ (R01933, EC 1.2.1.-). Catalysed by dihydrolipoyl dehydrogenase: lpdA (HUN01_24630).
* 5-Hydroxyindoleacetaldehyde => 5-Hydroxyindoleacetate. 5-Hydroxyindoleacetaldehyde + NAD+ + H2O <=> 5-Hydroxyindoleacetate + H+ + NADH (R04903, EC 1.2.1.3). Catalysed by aldehyde dehydrogenase (NAD+): HUN01_21385, HUN01_21590, HUN01_32995.

This pathway is Tryptophan metabolism - Nostoc edaphicum.
KEGG pathway ned00380
Class: Metabolism > Amino acid metabolism
